Valine, leucine and isoleucine biosynthesis - Photobacterium atrarenae
KEGG pathway pate00290
Organism: Photobacterium atrarenae (Prokaryotes > Bacteria > other Gammaproteobacteria > Photobacterium)
Projected from a reference pathway through KEGG orthologs, so not all of it need apply to this organism.
Only part of this genome's gene assignments is listed here.
Class: Metabolism > Amino acid metabolism

Valine/isoleucine biosynthesis, pyruvate => valine / 2-oxobutanoate => isoleucine (module M00019, complete in this genome):
(1) Pyruvate => (S)-2-Acetolactate. (S)-2-Acetolactate + CO2 <=> 2 Pyruvate (R00226, EC 2.2.1.6). Catalysed by acetolactate synthase I/II/III large subunit: NNL38_04830, NNL38_14035, ilvG (NNL38_15890); acetolactate synthase I/III small subunit: ilvN (NNL38_14030); acetolactate synthase II small subunit: ilvM (NNL38_15895).
(2) (S)-2-Acetolactate <=> 3-Hydroxy-3-methyl-2-oxobutanoic acid (R05071, EC 1.1.1.86). Catalysed by ketol-acid reductoisomerase: ilvC (NNL38_00185).
(3) 3-Hydroxy-3-methyl-2-oxobutanoic acid <=> (R)-2,3-Dihydroxy-3-methylbutanoate. (R)-2,3-Dihydroxy-3-methylbutanoate + NADP+ <=> 3-Hydroxy-3-methyl-2-oxobutanoic acid + NADPH + H+ (R04440, EC 1.1.1.86). Catalysed by ketol-acid reductoisomerase: ilvC.
* Alternative to steps 2-3: (S)-2-Acetolactate => (R)-2,3-Dihydroxy-3-methylbutanoate. (R)-2,3-Dihydroxy-3-methylbutanoate + NADP+ <=> (S)-2-Acetolactate + NADPH + H+ (R04439, EC 1.1.1.86). Catalysed by ketol-acid reductoisomerase: ilvC.
(4) (R)-2,3-Dihydroxy-3-methylbutanoate => 3-Methyl-2-oxobutanoic acid. (R)-2,3-Dihydroxy-3-methylbutanoate <=> 3-Methyl-2-oxobutanoic acid + H2O (R04441, EC 4.2.1.9). Catalysed by dihydroxy-acid dehydratase: ilvD (NNL38_15905).
(5) 3-Methyl-2-oxobutanoic acid => L-Valine. L-Valine + 2-Oxoglutarate <=> 3-Methyl-2-oxobutanoic acid + L-Glutamate (R01214, EC 2.6.1.42). Catalysed by branched-chain amino acid aminotransferase: NNL38_15900.
(6) New starting compound: 2-Oxobutanoate => (S)-2-Aceto-2-hydroxybutanoate. Pyruvate + 2-Oxobutanoate <=> (S)-2-Aceto-2-hydroxybutanoate + CO2 (R08648, EC 2.2.1.6). Catalysed by acetolactate synthase I/II/III large subunit: NNL38_04830, NNL38_14035, ilvG; acetolactate synthase I/III small subunit: ilvN; acetolactate synthase II small subunit: ilvM.
(7) (S)-2-Aceto-2-hydroxybutanoate <=> (R)-3-Hydroxy-3-methyl-2-oxopentanoate (R05069, EC 1.1.1.86). Catalysed by ketol-acid reductoisomerase: ilvC.
(8) (R)-3-Hydroxy-3-methyl-2-oxopentanoate <=> (R)-2,3-Dihydroxy-3-methylpentanoate. (R)-2,3-Dihydroxy-3-methylpentanoate + NADP+ <=> (R)-3-Hydroxy-3-methyl-2-oxopentanoate + NADPH + H+ (R05068, EC 1.1.1.86). Catalysed by ketol-acid reductoisomerase: ilvC.
(9) (R)-2,3-Dihydroxy-3-methylpentanoate => (S)-3-Methyl-2-oxopentanoic acid. (R)-2,3-Dihydroxy-3-methylpentanoate <=> (S)-3-Methyl-2-oxopentanoic acid + H2O (R05070, EC 4.2.1.9). Catalysed by dihydroxy-acid dehydratase: ilvD.
(10) (S)-3-Methyl-2-oxopentanoic acid => L-Isoleucine. L-Isoleucine + 2-Oxoglutarate <=> (S)-3-Methyl-2-oxopentanoic acid + L-Glutamate (R02199, EC 2.6.1.42). Catalysed by branched-chain amino acid aminotransferase: NNL38_15900.

Leucine biosynthesis, 2-oxoisovalerate => 2-oxoisocaproate (module M00432, complete in this genome):
(1) 3-Methyl-2-oxobutanoic acid + Acetyl-CoA => alpha-Isopropylmalate. alpha-Isopropylmalate + CoA <=> Acetyl-CoA + 3-Methyl-2-oxobutanoic acid + H2O (R01213, EC 2.3.3.13). Catalysed by 2-isopropylmalate synthase: leuA (NNL38_14065).
(2) alpha-Isopropylmalate <=> (2R,3S)-3-Isopropylmalate. alpha-Isopropylmalate <=> 2-Isopropylmaleate + H2O (R03968, EC 4.2.1.33). Catalysed by 3-isopropylmalate/(R)-2-methylmalate dehydratase large subunit: leuC (NNL38_14075); 3-isopropylmalate/(R)-2-methylmalate dehydratase small subunit: leuD (NNL38_14080). Then: (2R,3S)-3-Isopropylmalate <=> 2-Isopropylmaleate + H2O (R04001, EC 4.2.1.33). Catalysed by 3-isopropylmalate/(R)-2-methylmalate dehydratase large subunit: leuC; 3-isopropylmalate/(R)-2-methylmalate dehydratase small subunit: leuD.
(3) (2R,3S)-3-Isopropylmalate => 4-Methyl-2-oxopentanoate. (2R,3S)-3-Isopropylmalate + NAD+ <=> (2S)-2-Isopropyl-3-oxosuccinate + NADH + H+ (R04426, EC 1.1.1.85). Catalysed by 3-isopropylmalate dehydrogenase: leuB (NNL38_14070). Then: 4-Methyl-2-oxopentanoate + CO2 <=> (2S)-2-Isopropyl-3-oxosuccinate (R01652). Non-enzymatic.

Isoleucine biosynthesis, pyruvate => 2-oxobutanoate (module M00535, partly present):
(1) Pyruvate => (R)-2-Methylmalate. Reaction R07399.
(2) (R)-2-Methylmalate => 2-Methylmaleate. (R)-2-Methylmalate <=> 2-Methylmaleate + H2O (R03896, EC 4.2.1.35). Catalysed by 3-isopropylmalate/(R)-2-methylmalate dehydratase large subunit: leuC; 3-isopropylmalate/(R)-2-methylmalate dehydratase small subunit: leuD.
(3) 2-Methylmaleate => D-erythro-3-Methylmalate. 2-Methylmaleate + H2O <=> D-erythro-3-Methylmalate (R03898, EC 4.2.1.35). Catalysed by 3-isopropylmalate/(R)-2-methylmalate dehydratase large subunit: leuC; 3-isopropylmalate/(R)-2-methylmalate dehydratase small subunit: leuD.
(4) D-erythro-3-Methylmalate => 2-Oxobutanoate. 2-Oxobutanoate + CO2 + NADH + H+ <=> D-erythro-3-Methylmalate + NAD+ (R00994, EC 1.1.1.85). Catalysed by 3-isopropylmalate dehydrogenase: leuB.

Further reactions:
* L-Threonine => 2-Oxobutanoate. L-Threonine <=> 2-Oxobutanoate + Ammonia (R00996, EC 4.3.1.19). Catalysed by threonine dehydratase: ilvA (NNL38_15910).
* 3-Methyl-2-oxobutanoic acid <=> L-Valine. L-Valine + Pyruvate <=> 3-Methyl-2-oxobutanoic acid + L-Alanine (R01215, EC 2.6.1.66). Catalysed by valine--pyruvate aminotransferase: NNL38_00030; alanine-synthesizing transaminase: NNL38_11235.
* L-Leucine <=> 4-Methyl-2-oxopentanoate. L-Leucine + 2-Oxoglutarate <=> 4-Methyl-2-oxopentanoate + L-Glutamate (R01090, EC 2.6.1.42). Catalysed by branched-chain amino acid aminotransferase: NNL38_15900.

Modules complete in this genome:
* Valine/isoleucine biosynthesis, pyruvate => valine / 2-oxobutanoate => isoleucine (M00019)
* Isoleucine biosynthesis, threonine => 2-oxobutanoate => isoleucine (M00570)
* Leucine biosynthesis, 2-oxoisovalerate => 2-oxoisocaproate (M00432)
